# Nitrogen metabolism - Puccinia striiformis f. sp. tritici (wheat yellow rust fungus)
KEGG pathway pstr00910
Organism: Puccinia striiformis f. sp. tritici (wheat yellow rust fungus) (Eukaryotes > Fungi > Basidiomycetes > Pucciniomycetes)
Projected from a reference pathway through KEGG orthologs, so not all of it need apply to this organism.
Class: Metabolism > Energy metabolism

[Reactions]
  Ammonia => L-Glutamine. ATP + L-Glutamate + Ammonia <=> ADP + Orthophosphate + L-Glutamine (R00253, EC 6.3.1.2). Catalysed by glutamine synthetase: Pst134EA_002664, Pst134EA_028944.
  L-Glutamate <=> Ammonia. L-Glutamate + NAD+ + H2O <=> 2-Oxoglutarate + Ammonia + NADH + H+ (R00243, EC 1.4.1.2). Catalysed by glutamate dehydrogenase: Pst134EA_015051.
  L-Glutamine => L-Glutamate. 2 L-Glutamate + NAD+ <=> L-Glutamine + 2-Oxoglutarate + NADH + H+ (R00093, EC 1.4.1.14). Catalysed by glutamate synthase (NADH): Pst134EA_002810.
  CO2 => HCO3-. HCO3- + H+ <=> CO2 + H2O (R10092, EC 4.2.1.1). Catalysed by carbonic anhydrase: Pst134EA_013589, Pst134EA_017856.
  HCO3- + Cyanate => Carbamate. Cyanate + H+ + HCO3- <=> CO2 + Carbamate (R03546, EC 4.2.1.104). Catalysed by cyanate lyase: Pst134EA_021036.
